Pathway: Chemokine signaling pathway - Cavia porcellus (domestic guinea pig)
KEGG pathway cpoc04062
Organism: Cavia porcellus (domestic guinea pig) (Eukaryotes > Animals > Mammals > Rodents)
Derived from the reference map by orthology, which does not show that the pathway is active here.
Class: Organismal Systems > Immune system

[Interactions and regulation (reference wiring, genes placed by orthology)]
Cxcl2 group (Cxcl2, Cxcl8, Cxcl9, Cxcl10, Cxcl11, Cxcl12, Cxcl16, Cxcl14, Cx3cl1, Ccl2, Ccl5, Mcpt3, Ccl11, Ccl14, Ccl15, Ccl16, Ccl17, Ccl19, Ccl20, Ccl21, Ccl22, Ccl25, Ccl27, Ccl28, 100731901 [CXCL5_6], 100732171 [PPBP], 106027640 [CCL2], 100734903 [CCL3], 100735187 [CCL3], 100735368 [CCL4], 100717552 [CCL8], 101788094 [CCL9], 101789361 [CCL26], 101789071 [CCL27]) activates Cxcr2 group (Cxcr2, Cxcr1, Cxcr3, Cxcr4, Cxcr5, Cxcr6, Cx3cr1, Ccr8, Ccr6, Ccr9, Ccr4, Ccr7, Ccr2, Ccr10, 100718058 [XCR1], 100716672 [CCR5], 100718618 [CCR3]) by binding.
Cxcr2 group activates Jak2/Jak3 and Gnai1/Gnai2/Gnai3.
Cxcr2 group is linked to Gnaq (relation type not given).
Jak2/Jak3 activates Stat1 group (Stat1, Stat2, Stat3, Stat5b) by phosphorylation.
Gnai1/Gnai2/Gnai3 inhibits Adcy1 group (Adcy1, Adcy2, Adcy3, Adcy4, Adcy5, Adcy6, Adcy7, Adcy8, Adcy9).
Gnai1/Gnai2/Gnai3 activates Lyn group (Lyn, Hck, Fgr, Src).
Gnai1/Gnai2/Gnai3 dissociates from Gnb1 group (Gnb1, Gnb2, Gnb3, Gnb4, Gnb5, Gng2, Gng3, Gng4, Gng5, Gng7, Gng8, Gng11, Gng12, Gng13, Gngt1, Gngt2).
Adcy1 group activates Prkacb/Prkaca via 3',5'-Cyclic AMP.
Gnb1 group activates Prex1, Pik3cd group (Pik3cd, Pik3cb, Pik3ca, Pik3r1, Pik3r2, Pik3r3) and Plcb2 group (Plcb2, Plcb3, Plcb4, Plcb1, Plcg1, Plcg2).
Pik3cd group indirectly activates Hras/Kras/Nras and Prkcz.
Pik3cd group activates Akt1/Akt2/Akt3 and Prex1 via Phosphatidylinositol-3,4,5-trisphosphate.
Pik3cd group activates Itk.
Prkcz activates Mapk1/Mapk3.
Hras/Kras/Nras activates Raf1/Braf.
Raf1/Braf activates Map2k1 by phosphorylation.
Map2k1 activates Mapk1/Mapk3 by phosphorylation.
Prex1 activates Rac1/Rac2/Rac3.
Rac1/Rac2/Rac3 indirectly activates Pak1.
Akt1/Akt2/Akt3 acts indirectly on Chuk/Ikbkb/Ikbkg (phosphorylation).
Akt1/Akt2/Akt3 inhibits Gsk3a/Gsk3b and Foxo3 by phosphorylation.
Chuk/Ikbkb/Ikbkg phosphorylates Nfkbia/Nfkbib.
Nfkbia/Nfkbib dissociates from Nfkb1/Rela.
Itk activates Vav1/Vav3/Vav2.
Vav1/Vav3/Vav2 activates Rac1/Rac2/Rac3 and Rhoa.
Vav1/Vav3/Vav2 indirectly activates Cdc42.
Cdc42 activates Pak1, Was and the complex of Pard3 + Prkcz + Tiam1.
Rhoa activates Rock1/Rock2.
Plcb2 group activates D-myo-Inositol 1,4,5-trisphosphate.
Plcb2 group activates Prkcb/Prkcd via Diacylglycerol.
Prkcb/Prkcd indirectly activates Ncf1 and Ptk2b.
Ptk2b activates the complex of Crk/Crkl + Bcar1 + Pxn.
Lyn group activates Shc1 group (Shc1, Shc2, Shc3, Shc4) and Itk.
Lyn group activates Pik3cd group, the complex of Dock2 + Elmo1 and Ptk2b by phosphorylation.
Lyn group is linked to Pik3cg/Pik3r6/Pik3r5 (relation type not given).
Shc1 group binds Grb2.
Grb2 binds Sos1/Sos2.
Sos1/Sos2 indirectly activates Hras/Kras/Nras.
Pik3cg/Pik3r6/Pik3r5 is linked to Phosphatidylinositol-3,4,5-trisphosphate (relation type not given).
Pik3cg/Pik3r6/Pik3r5 is linked to Itk, Hras/Kras/Nras and Prkcz (relation type not given).
The complex of Dock2 + Elmo1 activates Rac1/Rac2/Rac3.
Ptk2b binds Pxn and Crk/Crkl.
Gnaq is linked to Plcb2 group (relation type not given).
Grk1 group (Grk1, Grk7, Grk3, Grk2, Grk4, Grk5, Grk6) phosphorylates Cxcr2 group.
Tiam1 activates Rac1/Rac2/Rac3.
Arrb2/Arrb1 binds Cxcr2 group.
Bcar1 binds Crk/Crkl.
Diacylglycerol indirectly activates Rasgrp2.
Rasgrp2 activates Rap1a/Rap1b/100713271 [RAP1B].
Rap1a/Rap1b/100713271 [RAP1B] indirectly activates Cdc42.
Calcium cation indirectly activates Rasgrp2.
Calcium cation activates Prkcb/Prkcd.

[Genes]
Grk1 (100731414): rhodopsin kinase [K00909; EC 2.7.11.14]
Grk7 (100735580): rhodopsin kinase [K00909; EC 2.7.11.14]
Grk3 (100730505): beta-adrenergic receptor kinase 2 isoform X1 [K00910; EC 2.7.11.15]
Grk2 (100732560): beta-adrenergic receptor kinase 1 isoform X1 [K00910; EC 2.7.11.15]
Pik3cd (100720622): phosphatidylinositol 4,5-bisphosphate 3-kinase catalytic subunit delta isoform isoform X1 [K00922; EC 2.7.1.153]
Pik3cb (100727986): phosphatidylinositol 4,5-bisphosphate 3-kinase catalytic subunit beta isoform [K00922; EC 2.7.1.153]
Pik3ca (100735084): LOW QUALITY PROTEIN: phosphatidylinositol 4,5-bisphosphate 3-kinase catalytic subunit alpha isoform [K00922; EC 2.7.1.153]
Plcg1 (100716986): 1-phosphatidylinositol 4,5-bisphosphate phosphodiesterase gamma-1 [K01116; EC 3.1.4.11]
Bad (100734151): bcl2-associated agonist of cell death isoform X2 [K02158]
Nfkb1 (100730075): nuclear factor NF-kappa-B p105 subunit isoform X1 [K02580]
Nfkbib (100734800): NF-kappa-B inhibitor beta isoform X1 [K02581]
Pik3r1 (100730242): LOW QUALITY PROTEIN: phosphatidylinositol 3-kinase regulatory subunit alpha [K02649]
Pik3r2 (100734044): phosphatidylinositol 3-kinase regulatory subunit beta [K02649]
Pik3r3 (100734206): phosphatidylinositol 3-kinase regulatory subunit gamma isoform X1 [K02649]
Hras (100735038): GTPase HRas isoform X1 [K02833]
Gsk3b (100714392): glycogen synthase kinase-3 beta isoform X2 [K03083; EC 2.7.11.26]
Sos1 (100721165): LOW QUALITY PROTEIN: son of sevenless homolog 1 [K03099]
Sos2 (100726398): son of sevenless homolog 2 [K03099]
Cxcr1 (100379619): C-X-C chemokine receptor type 1 [K04175]
Ccr2 (100718888): C-C chemokine receptor type 2 [K04177]
100718618: C-C chemokine receptor type 3 [K04178]
Ccr4 (100379615): C-C chemokine receptor type 4 [K04179]
100716672: C-C chemokine receptor type 5 [K04180]
Ccr6 (100721780): C-C chemokine receptor type 6 [K04181]
Ccr7 (100728690): C-C chemokine receptor type 7 [K04182]
Ccr8 (100725278): C-C chemokine receptor type 8 [K04183]
Ccr9 (100715542): C-C chemokine receptor type 9 [K04184]
Ccr10 (100720419): C-C chemokine receptor type 10 [K04185]
Cxcr3 (100735932): C-X-C chemokine receptor type 3 [K04188]
Cxcr4 (100731341): LOW QUALITY PROTEIN: C-X-C chemokine receptor type 4 [K04189]
Cxcr5 (100723743): C-X-C chemokine receptor type 5 [K04190]
Cxcr6 (106029214): C-X-C chemokine receptor type 6 [K04191]
Cx3cr1 (100735615): CX3C chemokine receptor 1 [K04192]
100718058: chemokine XC receptor 1-like [K04193]
Pard3 (100721421): partitioning defective 3 homolog isoform X25 [K04237]
Prkacb (100712694): cAMP-dependent protein kinase catalytic subunit beta isoform X1 [K04345; EC 2.7.11.11]
Prkaca (100735694): cAMP-dependent protein kinase catalytic subunit alpha isoform X1 [K04345; EC 2.7.11.11]
Gng12 (100719463): guanine nucleotide-binding protein G(I)/G(S)/G(O) subunit gamma-12 isoform X1 [K04347]
Rap1a (100713608): ras-related protein Rap-1A [K04353]
Grb2 (100715453): growth factor receptor-bound protein 2 [K04364]
Braf (100717765): LOW QUALITY PROTEIN: serine/threonine-protein kinase B-raf [K04365; EC 2.7.11.1]
Raf1 (100720110): RAF proto-oncogene serine/threonine-protein kinase isoform X2 [K04366; EC 2.7.11.1]
Map2k1 (100712888): dual specificity mitogen-activated protein kinase kinase 1 isoform X2 [K04368; EC 2.7.12.2]
Mapk1 (100715180): mitogen-activated protein kinase 1 [K04371; EC 2.7.11.24]
Mapk3 (100725692): mitogen-activated protein kinase 3 [K04371; EC 2.7.11.24]
Rac1 (100727219): ras-related C3 botulinum toxin substrate 1 isoform X2 [K04392]
Cdc42 (100717195): cell division control protein 42 homolog isoform X2 [K04393]
Pak1 (100714662): serine/threonine-protein kinase PAK 1 [K04409; EC 2.7.11.1]
Crk (100718486): adapter molecule crk [K04438]
Crkl (100723968): crk-like protein [K04438]
Arrb2 (100716149): LOW QUALITY PROTEIN: beta-arrestin-2 [K04439]
Arrb1 (100731801): beta-arrestin-1 isoform X1 [K04439]
Jak2 (100722908): tyrosine-protein kinase JAK2 [K04447; EC 2.7.10.2]
Akt1 (100714724): RAC-alpha serine/threonine-protein kinase [K04456; EC 2.7.11.1]
Akt2 (100719925): RAC-beta serine/threonine-protein kinase [K04456; EC 2.7.11.1]
Akt3 (100724315): LOW QUALITY PROTEIN: RAC-gamma serine/threonine-protein kinase [K04456; EC 2.7.11.1]
Chuk (100726357): inhibitor of nuclear factor kappa-B kinase subunit alpha isoform X1 [K04467; EC 2.7.11.10]
Rhoa (100733542): transforming protein RhoA [K04513]
Rock1 (100718968): rho-associated protein kinase 1 [K04514; EC 2.7.11.39]
Gnb1 (100216360): guanine nucleotide-binding protein G(I)/G(S)/G(T) subunit beta-1 [K04536]
Gnb2 (100718398): guanine nucleotide-binding protein G(I)/G(S)/G(T) subunit beta-2 [K04537]
Gnb4 (100735635): guanine nucleotide-binding protein subunit beta-4 [K04538]
Gnb5 (100719049): guanine nucleotide-binding protein subunit beta-5 isoform X1 [K04539]
Gng3 (100730267): guanine nucleotide-binding protein G(I)/G(S)/G(O) subunit gamma-3 isoform X2 [K04540]
Gng4 (100728440): guanine nucleotide-binding protein G(I)/G(S)/G(O) subunit gamma-4 [K04541]
Gng5 (106025507): guanine nucleotide-binding protein G(I)/G(S)/G(O) subunit gamma-5 [K04542]
Gng7 (100731054): guanine nucleotide-binding protein G(I)/G(S)/G(O) subunit gamma-7 [K04543]
Gng8 (100725986): guanine nucleotide-binding protein G(I)/G(S)/G(O) subunit gamma-8 [K04544]
Gng11 (100734182): guanine nucleotide-binding protein G(I)/G(S)/G(O) subunit gamma-11 [K04546]
Gng13 (100718998): guanine nucleotide-binding protein G(I)/G(S)/G(O) subunit gamma-13 [K04547]
Gngt1 (100733904): guanine nucleotide-binding protein G(T) subunit gamma-T1 [K04548]
Gngt2 (100714012): guanine nucleotide-binding protein G(I)/G(S)/G(O) subunit gamma-T2 [K04549]
Gnai1 (100135528): guanine nucleotide-binding protein G(i) subunit alpha-1 [K04630]
Gnai2 (100135529): guanine nucleotide-binding protein G(i) subunit alpha-2 [K04630]
Gnai3 (100135530): guanine nucleotide-binding protein G(k) subunit alpha [K04630]
Gnaq (100714586): guanine nucleotide-binding protein G(q) subunit alpha [K04634]
Stat3 (100717084): signal transducer and activator of transcription 3 isoform X3 [K04692]
Nfkbia (100723189): NF-kappa-B inhibitor alpha [K04734]
Rela (100724366): transcription factor p65 isoform X1 [K04735]
Cxcr2 (100379569): C-X-C chemokine receptor type 2 [K05050]
100734903: C-C motif chemokine 3 [K05408]
100735187: C-C motif chemokine 3 [K05408]
Cxcl9 (100714335): C-X-C motif chemokine 9 [K05416]
Cxcl2 (100135510): growth-regulated alpha protein precursor [K05505]
100731901: C-X-C motif chemokine 5/6 [K05506]
Cx3cl1 (100723932): C-X3-C motif chemokine 1 [K05508]
Mcpt3 (100379541): C-C motif chemokine 7 [K05509]
Ccl15 (100735921): C-C motif chemokine 15/23 [K05511]
Ccl19 (100723457): C-C motif chemokine 19 [K05512]
Ccl28 (100733416): C-C motif chemokine 28 [K05513]
Src (100728509): proto-oncogene tyrosine-protein kinase Src [K05704; EC 2.7.10.2]
Bcar1 (100713475): breast cancer anti-estrogen resistance protein 1 [K05726]
Vav1 (100713221): LOW QUALITY PROTEIN: proto-oncogene vav [K05730]
Vav3 (100714719): guanine nucleotide exchange factor VAV3 isoform X2 [K05730]
Vav2 (100728155): guanine nucleotide exchange factor VAV2 isoform X1 [K05730]
Tiam1 (100735633): LOW QUALITY PROTEIN: T-lymphoma invasion and metastasis-inducing protein 1 [K05731]
Was (100730969): LOW QUALITY PROTEIN: wiskott-Aldrich syndrome protein [K05747]
Pxn (100732427): paxillin isoform X1 [K05760]
Lyn (100714653): tyrosine-protein kinase Lyn isoform X1 [K05854; EC 2.7.10.2]
Plcb2 (100714143): 1-phosphatidylinositol 4,5-bisphosphate phosphodiesterase beta-2 isoform X4 [K05858; EC 3.1.4.11]
Plcb3 (100727662): 1-phosphatidylinositol 4,5-bisphosphate phosphodiesterase beta-3 isoform X1 [K05858; EC 3.1.4.11]
Plcb4 (100729394): 1-phosphatidylinositol 4,5-bisphosphate phosphodiesterase beta-4 isoform X1 [K05858; EC 3.1.4.11]
Plcb1 (100730572): 1-phosphatidylinositol 4,5-bisphosphate phosphodiesterase beta-1 isoform X1 [K05858; EC 3.1.4.11]
Plcg2 (100726796): 1-phosphatidylinositol 4,5-bisphosphate phosphodiesterase gamma-2 isoform X2 [K05859; EC 3.1.4.11]
Ptk2b (100734027): protein-tyrosine kinase 2-beta isoform X1 [K05871; EC 2.7.10.2]
Prkcd (100726624): protein kinase C delta type [K06068; EC 2.7.11.13]
Shc1 (100734561): SHC-transforming protein 1 isoform X2 [K06279]
Ikbkb (100724538): inhibitor of nuclear factor kappa-B kinase subunit beta isoform X1 [K07209; EC 2.7.11.10]
Ikbkg (100722308): NF-kappa-B essential modulator isoform X1 [K07210]
Itk (100722647): tyrosine-protein kinase ITK/TSK [K07363; EC 2.7.10.2]
Gnb3 (100725705): guanine nucleotide-binding protein G(I)/G(S)/G(T) subunit beta-3 isoform X2 [K07825]
Gng2 (100731111): guanine nucleotide-binding protein G(I)/G(S)/G(O) subunit gamma-2 [K07826]
Kras (100716262): GTPase KRas isoform X3 [K07827]
Nras (100135584): GTPase NRas [K07828]
100713271: Ras-related protein Rap-1B [K07836]
Rap1b (100734094): ras-related protein Rap-1b [K07836]
Rac2 (100731468): ras-related C3 botulinum toxin substrate 2 isoform X1 [K07860]
Rac3 (100736181): ras-related C3 botulinum toxin substrate 3 isoform X1 [K07861]
Ncf1 (100726055): neutrophil cytosol factor 1 isoform X1 [K08011]
Adcy1 (100715672): adenylate cyclase type 1 [K08041; EC 4.6.1.1]
Adcy2 (100731999): adenylate cyclase type 2 isoform X1 [K08042; EC 4.6.1.1]
Adcy3 (100725667): adenylate cyclase type 3 [K08043; EC 4.6.1.1]
Adcy4 (100715532): adenylate cyclase type 4 [K08044; EC 4.6.1.1]
Adcy5 (100714732): adenylate cyclase type 5 isoform X1 [K08045; EC 4.6.1.1]
Adcy6 (100731224): adenylate cyclase type 6 isoform X1 [K08046; EC 4.6.1.1]
Adcy7 (100726699): adenylate cyclase type 7 [K08047; EC 4.6.1.1]
Adcy8 (100722340): adenylate cyclase type 8 isoform X1 [K08048; EC 4.6.1.1]
Adcy9 (100717226): adenylate cyclase type 9 isoform X2 [K08049; EC 4.6.1.1]
Grk4 (100718627): G protein-coupled receptor kinase 4 [K08291; EC 2.7.11.16]
Grk5 (100719009): G protein-coupled receptor kinase 5 [K08291; EC 2.7.11.16]
Grk6 (100735666): G protein-coupled receptor kinase 6 isoform X2 [K08291; EC 2.7.11.16]
Gsk3a (100736092): LOW QUALITY PROTEIN: glycogen synthase kinase-3 alpha [K08822; EC 2.7.11.26]
Fgr (100735748): tyrosine-protein kinase Fgr [K08891; EC 2.7.10.2]
Hck (100714976): tyrosine-protein kinase HCK isoform X2 [K08893; EC 2.7.10.2]
Foxo3 (100713179): LOW QUALITY PROTEIN: forkhead box protein O3 [K09408]
100732171: platelet basic protein [K10029]
Cxcl8 (100379599): interleukin-8 precursor [K10030]
Cxcl12 (100721137): stromal cell-derived factor 1 isoform X1 [K10031]
Cxcl14 (100716180): C-X-C motif chemokine 14 [K10033]
Cxcl16 (101787378): C-X-C motif chemokine 16 [K10035]
Jak3 (100713900): tyrosine-protein kinase JAK3 [K11218; EC 2.7.10.2]
Stat1 (100724708): LOW QUALITY PROTEIN: signal transducer and activator of transcription 1-alpha/beta [K11220]
Stat2 (100719719): signal transducer and activator of transcription 2 isoform X1 [K11221]
Stat5b (100716532): signal transducer and activator of transcription 5B isoform X2 [K11224]
Rasgrp2 (100722152): RAS guanyl-releasing protein 2 isoform X1 [K12361]
Prex1 (100732655): phosphatidylinositol-3,4,5-trisphosphate-dependent Rac exchanger 1 protein [K12365]
Elmo1 (100715695): engulfment and cell motility protein 1 [K12366]
Dock2 (100714041): dedicator of cytokinesis protein 2 [K12367]
Ccl5 (100135495): C-C motif chemokine 5 precursor [K12499]
Cxcl10 (100714889): C-X-C motif chemokine 10 [K12671]
Cxcl11 (100715176): C-X-C motif chemokine 11 [K12672]
100735368: C-C motif chemokine 4 [K12964]
Ccl25 (100712598): C-C motif chemokine 25 [K13072]
Ccl2 (100135494): C-C motif chemokine 2 precursor [K14624]
106027640: C-C motif chemokine 2 [K14624]
Ccl20 (100714505): C-C motif chemokine 20 [K14625]
Ccl21 (100723733): C-C motif chemokine 21 [K16062]
100717552: C-C motif chemokine 2-like [K16596]
Ccl11 (100135493): C-C motif chemokine 11 [K16597]
101789071: C-C motif chemokine 27 [K16598]
Ccl27 (111753283): C-C motif chemokine 27 [K16598]
Rock2 (100713798): rho-associated protein kinase 2 isoform X1 [K17388; EC 2.7.11.39]
Shc2 (100723025): SHC-transforming protein 2 [K17447]
Shc3 (100732336): SHC-transforming protein 3 [K17448]
Shc4 (100717842): SHC-transforming protein 4 [K17449]
Prkcz (100734946): protein kinase C zeta type isoform X1 [K18952; EC 2.7.11.13]
Prkcb (100717697): protein kinase C beta type [K19662; EC 2.7.11.13]
Ccl17 (100715805): C-C motif chemokine 17 [K21083]
Ccl14 (100735743): C-C motif chemokine 14 [K21092]
Ccl16 (100736203): C-C motif chemokine 16 [K21093]
Ccl22 (100716085): C-C motif chemokine 22 [K21095]
101789361: C-C motif chemokine 26 [K21096]
Pik3cg (100725386): phosphatidylinositol 4,5-bisphosphate 3-kinase catalytic subunit gamma isoform [K21289; EC 2.7.1.153]
Pik3r6 (100729521): phosphoinositide 3-kinase regulatory subunit 6 isoform X1 [K21290]
Pik3r5 (100729793): phosphoinositide 3-kinase regulatory subunit 5 [K21290]
101788094: C-C motif chemokine 9 [K22671]
